L-valine degradation in Paenirhodobacter populi

Class: Amino-acid degradation. Proteins placed by automatic annotation (unreviewed entries).

Member: 3-hydroxyisobutyrate dehydrogenase (EC 1.1.1.31). Genes: mmsB (D2T33_06970, A0A443IXW3), mmsB (D2T33_01270, A0A443J4V9)
  3-hydroxy-2-methylpropanoate + NAD(+) = 2-methyl-3-oxopropanoate + NADH + H(+) [RHEA:17681]
